Pathway: Fructose and mannose metabolism - Campylobacter concisus 13826
KEGG pathway cco00051
Organism: Campylobacter concisus 13826 (Prokaryotes > Bacteria > Campylobacterota > Campylobacter)
Derived from the reference map by orthology, which does not show that the pathway is active here.
Class: Metabolism > Carbohydrate metabolism

[Reactions]
- D-Mannose 6-phosphate <=> D-Mannose 1-phosphate (R01818, EC 5.4.2.8). Catalysed by phosphomannomutase / phosphoglucomutase: CCC13826_0666.
- D-Fructose 1,6-bisphosphate => D-Fructose 6-phosphate. D-Fructose 1,6-bisphosphate + H2O <=> D-Fructose 6-phosphate + Orthophosphate (R00762, EC 3.1.3.11). Catalysed by fructose-1,6-bisphosphatase I: fbp (CCC13826_1544).
- D-Fructose 1,6-bisphosphate <=> D-Glyceraldehyde 3-phosphate. D-Fructose 1,6-bisphosphate <=> Glycerone phosphate + D-Glyceraldehyde 3-phosphate (R01068, EC 4.1.2.13). Catalysed by fructose-bisphosphate aldolase, class II: fbaA (CCC13826_2070).
- D-Glyceraldehyde 3-phosphate <=> Glycerone phosphate (R01015, EC 5.3.1.1). Catalysed by triosephosphate isomerase (TIM): tpiA (CCC13826_0514).
- D-Fructose 1-phosphate <=> Glycerone phosphate + D-Glyceraldehyde (R02568, EC 4.1.2.13). Catalysed by fructose-bisphosphate aldolase, class II: fbaA.
- L-Fuculose 1-phosphate => (S)-Lactaldehyde + Glycerone phosphate. L-Fuculose 1-phosphate <=> Glycerone phosphate + (S)-Lactaldehyde (R02262, EC 4.1.2.17). Catalysed by L-fuculose-phosphate aldolase: CCC13826_1084.
- D-Allose 6-phosphate <=> D-Allulose 6-phosphate (R09030, EC 5.3.1.6). Catalysed by ribose 5-phosphate isomerase B: rpiB (CCC13826_2228).
